7-cyano-7-deazaguanine biosynthesis in Companilactobacillus zhachilii

Class: Purine metabolism. Proteins placed by automatic annotation (unreviewed entries).

Member: 6-carboxytetrahydropterin synthase (EC 4.1.2.50). Genes: D1B17_11990 (A0A386PWP9)
  7,8-dihydroneopterin 3'-triphosphate + H2O = 6-carboxy-5,6,7,8-tetrahydropterin + triphosphate + acetaldehyde + 2 H(+) [RHEA:27966]
